L-threonine biosynthesis in Methylovulum psychrotolerans

Class: Amino-acid biosynthesis. Proteins placed by automatic annotation (unreviewed entries).

Sub-pathway: L-threonine from L-aspartate
Step 1 of 5: aspartate kinase (EC 2.7.2.4). Genes: AADEFJLK_02507 (A0A1Z4C0X1)
  L-aspartate + ATP = 4-phospho-L-aspartate + ADP [RHEA:23776]
Step 2 of 5: aspartate-semialdehyde dehydrogenase (EC 1.2.1.11). Genes: asd (AADEFJLK_03070, A0A1Z4BUW1)
  L-aspartate 4-semialdehyde + phosphate + NADP(+) = 4-phospho-L-aspartate + NADPH + H(+) [RHEA:24284]
Step 3 of 5: homoserine dehydrogenase (EC 1.1.1.3). Genes: AADEFJLK_03727 (A0A2S5CI99)
  L-homoserine + NAD(+) = L-aspartate 4-semialdehyde + NADH + H(+) [RHEA:15757]
Step 4 of 5: homoserine kinase (EC 2.7.1.39). Genes: thrB (AADEFJLK_02932, A0A2S5CL62)
  L-homoserine + ATP = O-phospho-L-homoserine + ADP + H(+) [RHEA:13985]
Step 5 of 5: threonine synthase (EC 4.2.3.1). Genes: AADEFJLK_03726 (A0A1Z4BV23)
  O-phospho-L-homoserine + H2O = L-threonine + phosphate [RHEA:10840]
